MapMan bin: Cell wall organisation > hemicellulose > heteromannan > biosynthesis > mannan synthase activities > mannan synthase (CSLD)
Species: Panicum hallii
Database: MapMan bin assignment (PLAZA 5.0)
Identifier: 21.2.3.1.1.2
Parent bin: Cell wall organisation > hemicellulose > heteromannan > biosynthesis > mannan synthase activities

Genes assigned to this bin (6):
Pahal.4G352000, Pahal.3G458100, Pahal.6G153400, Pahal.9G367800, Pahal.4G158000, Pahal.6G042100
